Organism: Cupriavidus nantongensis. Proteins placed by automatic annotation (unreviewed entries).

Sub-pathway: CO(2) and NH(3) from urea (urease route)
Step 1 of 1: urease (EC 3.5.1.5). Genes: ureA (A2G96_06420, A0A142JH34), ureB (A2G96_06430, A0A142JH36), ureC (A2G96_06435, A0A142JH37)
  urea + 2 H2O + H(+) = hydrogencarbonate + 2 NH4(+) [RHEA:20557]

Pathway: urea degradation (nitrogen metabolism) in Cupriavidus nantongensis.
